A KEGG organism pathway
Organism: Sugiyamaella lignohabitans (Eukaryotes > Fungi > Ascomycetes > Dipodascomycetes)
Genes are placed on KEGG's reference pathway by orthology. The organism may not use every step.

Genes:
- HAT2 (AWJ20_1748): Hat2p [K10752]
- HAT2 (AWJ20_4298): Hat2p [K10752]
- HAT2 (AWJ20_4598): Hat2p [K10752]
- UBC4 (AWJ20_3085): E2 ubiquitin-conjugating protein UBC4 [K06689; EC 2.3.2.23]
- UBC1 (AWJ20_3509): E2 ubiquitin-conjugating protein UBC1 [K06689; EC 2.3.2.23]
- JHD1 (AWJ20_3653): Jhd1p [K10276; EC 1.14.11.27]
- UBP15 (AWJ20_1658): Ubp15p [K11838; EC 3.4.19.12]
- CKB2 (AWJ20_1086): casein kinase 2 regulatory subunit CKB2 [K03115]
- CKB1 (AWJ20_2181): casein kinase 2 regulatory subunit CKB1 [K03115]
- AWJ20_5281: hypothetical protein [K11805]
- IPI1 (AWJ20_3468): Ipi1p [K14827]
- SWD3 (AWJ20_5017): Swd3p [K14963]
- RPD3 (AWJ20_5009): histone deacetylase RPD3 [K06067; EC 3.5.1.98]

Name of this pathway: Polycomb repressive complex - Sugiyamaella lignohabitans
KEGG pathway slb03083
Class: Genetic Information Processing > Chromosome
